Type II secretion/Type IV pili in Aequoribacter fuscus IMCC3088

Genome GCF_009910365.1 (Gammaproteobacteria); 22 of 27 orthologous groups present.

- FimT, Type IV pilus assembly protein FimT or FimU (COG4970): EYZ66_RS04700 (WP_050793402.1, 182 aa), EYZ66_RS04705 (WP_158027002.1, 185 aa), EYZ66_RS09945 (WP_040818076.1, 199 aa)
- GspC, Type II secretion system/type IV pili GspC/PulC/PilP protein, contains PDZ domain (COG3031): EYZ66_RS10545 (WP_160195669.1, 318 aa)
- GspD, Type II/type III secretion systems/type IV pilus secretin GspD/PulD/PilQ/YscC/InvG/EscC/HrcC,GspD/ SctC family (COG1450): EYZ66_RS10540 (WP_009575559.1, 672 aa)
- GspE, Type II secretion system/type IV pilus assembly ATPase GspE/PulE/PilB (COG2804): EYZ66_RS10535 (WP_009575558.1, 507 aa), EYZ66_RS10635 (WP_009575691.1, 578 aa)
- GspF, Type II secretion system/type IV pilus membrane platform protein GspF/PulF/PilC (COG1459): EYZ66_RS10530 (WP_009575557.1, 407 aa), EYZ66_RS10640 (WP_160195670.1, 403 aa)
- GspL, Type II secretion system/type IV pilus alignment protein GspL/PulL/PilM (COG4972): EYZ66_RS13230 (WP_160195703.1, 354 aa)
- GspM, Type II secretion system/type IV pilus alignment protein GspM/PulM/PilN (COG3166): EYZ66_RS13225 (WP_009577183.1, 185 aa)
- GspN, Type II secretion system protein GspN/PulN (COG6001): EYZ66_RS10490 (WP_009575549.1, 247 aa)
- GspO, Type II secretion system/type IV prepilin peptidase GspO/PulO/PilD (COG1989): EYZ66_RS10645 (WP_009575689.1, 285 aa)
- GspO, Type II secretion system/type IV prepilin peptidase GspO/PulO/PilD (COG2165): EYZ66_RS10520 (WP_009575555.1, 179 aa), EYZ66_RS10525 (WP_009575556.1, 142 aa)
- ComE, Type II secretion system/DNA uptake membrane channel ComE/HofQ (COG4796): EYZ66_RS13210 (WP_235714669.1, 678 aa)
- PulJ, Type II secretion system protein PulJ/XcpW (COG4795): EYZ66_RS10510 (WP_009575553.1, 225 aa)
- PilO, Type II secretion system/type IV pilus alignment protein PilO (COG3167): EYZ66_RS13220 (WP_160195702.1, 202 aa)
- FimV, Type IV pilus assembly protein FimV (COG3170): EYZ66_RS05685 (WP_009575486.1, 924 aa), EYZ66_RS12650 (WP_160195697.1, 145 aa)
- PilA, Type IV pilus major pilin PilA (COG4969): EYZ66_RS10630 (WP_040816565.1, 155 aa)
- PilE, Type IV pilus minor pilin/pseudopilin PilE (COG4968): EYZ66_RS09970 (WP_040817700.1, 149 aa), EYZ66_RS14350 (WP_050793403.1, 155 aa)
- PilF, Type IV pilus assembly pilotin PilF, contains TPR repeats (COG3063): EYZ66_RS08130 (WP_009576631.1, 262 aa)
- PilT, Type IV pilus retraction ATPase PilT/PilU (COG2805): EYZ66_RS13480 (WP_009576350.1, 344 aa)
- PilV, Type IV pilus minor pilin/pseudopilin PilV (COG4967): EYZ66_RS04710 (WP_040816525.1, 189 aa), EYZ66_RS09965 (WP_009577076.1, 164 aa)
- PilW, Type IV pilus minor pilin/pseudopilin PilW (COG4966): EYZ66_RS04715 (WP_009575639.1, 357 aa), EYZ66_RS09960 (WP_009577077.1, 332 aa)
- PilX, Type IV pilus assembly protein PilX (COG4726): EYZ66_RS04720 (WP_040816527.1, 192 aa)
- PilY1, Type IV pilus tip-associated adhesin PilY1 (COG3419): EYZ66_RS04725 (WP_040816529.1, 1166 aa)
Not found in this genome: EpsS (COG6003), GspS (COG6002), PilJ (COG6004), PilX2 (COG6006), PilY2 (COG6005)
